Pyruvate metabolism - Roseobacter ponti
KEGG pathway rpon00620
Organism: Roseobacter ponti (Prokaryotes > Bacteria > Alphaproteobacteria > Roseobacter)
The steps and any description are KEGG's general ones. This genome's genes are matched to them by orthology.
Class: Metabolism > Carbohydrate metabolism

Pyruvate oxidation, pyruvate => acetyl-CoA (module M00307, complete in this genome):
(1) Pyruvate + Thiamin diphosphate => 2-(alpha-Hydroxyethyl)thiamine diphosphate. Pyruvate + Thiamin diphosphate <=> 2-(alpha-Hydroxyethyl)thiamine diphosphate + CO2 (R00014, EC 1.2.4.1). Catalysed by pyruvate dehydrogenase E1 component subunit alpha: pdhA (G3256_10130); pyruvate dehydrogenase E1 component subunit beta: G3256_10135.
(2) 2-(alpha-Hydroxyethyl)thiamine diphosphate + Enzyme N6-(lipoyl)lysine <=> [Dihydrolipoyllysine-residue acetyltransferase] S-acetyldihydrolipoyllysine + Thiamin diphosphate (R03270, EC 1.2.4.1). Catalysed by pyruvate dehydrogenase E1 component subunit alpha: pdhA; pyruvate dehydrogenase E1 component subunit beta: G3256_10135.
(3) [Dihydrolipoyllysine-residue acetyltransferase] S-acetyldihydrolipoyllysine <=> Acetyl-CoA + Enzyme N6-(dihydrolipoyl)lysine. Acetyl-CoA + Enzyme N6-(dihydrolipoyl)lysine <=> CoA + [Dihydrolipoyllysine-residue acetyltransferase] S-acetyldihydrolipoyllysine (R02569, EC 2.3.1.12). Catalysed by pyruvate dehydrogenase E2 component (dihydrolipoyllysine-residue acetyltransferase): G3256_10140.
Alternative to steps 1-3: Pyruvate => Acetyl-CoA. Pyruvate + CoA + NAD+ <=> Acetyl-CoA + CO2 + NADH + H+ (R00209, EC 1.2.1.104). Catalysed by pyruvate dehydrogenase E1 component subunit alpha: pdhA; pyruvate dehydrogenase E1 component subunit beta: G3256_10135; dihydrolipoyl dehydrogenase: lpdA (G3256_10060), lpdA (G3256_15450); pyruvate dehydrogenase E2 component (dihydrolipoyllysine-residue acetyltransferase): G3256_10140.
(4) Enzyme N6-(dihydrolipoyl)lysine <=> Enzyme N6-(lipoyl)lysine. Enzyme N6-(dihydrolipoyl)lysine + NAD+ <=> Enzyme N6-(lipoyl)lysine + NADH + H+ (R07618, EC 1.8.1.4). Catalysed by dihydrolipoyl dehydrogenase: lpdA.

Phosphate acetyltransferase-acetate kinase pathway, acetyl-CoA => acetate (module M00579, complete in this genome):
(1) Acetyl-CoA <=> Acetyl phosphate. Acetyl-CoA + Orthophosphate <=> CoA + Acetyl phosphate (R00230, EC 2.3.1.8). Catalysed by phosphate acetyltransferase: pta (G3256_17165).
(2) Acetyl phosphate <=> Acetate. ATP + Acetate <=> ADP + Acetyl phosphate (R00315, EC 2.7.2.1). Catalysed by acetate kinase: G3256_10310.

CAM (Crassulacean acid metabolism), light (module M00169, complete in this genome):
(1) (S)-Malate <=> Pyruvate + CO2. (S)-Malate + NADP+ <=> Pyruvate + CO2 + NADPH + H+ (R00216, EC 1.1.1.40). Catalysed by malate dehydrogenase (oxaloacetate-decarboxylating)(NADP+): G3256_00435, G3256_13955.
(2) Pyruvate <=> Phosphoenolpyruvate. ATP + Pyruvate + Orthophosphate <=> AMP + Phosphoenolpyruvate + Diphosphate (R00206, EC 2.7.9.1). Catalysed by pyruvate, orthophosphate dikinase: G3256_13025.

Further reactions:
Oxaloacetate <=> (S)-Malate. (S)-Malate + NAD+ <=> Oxaloacetate + NADH + H+ (R00342, EC 1.1.1.37). Catalysed by malate dehydrogenase: mdh (G3256_15385).
Phosphoenolpyruvate => Pyruvate. ATP + Pyruvate <=> ADP + Phosphoenolpyruvate (R00200, EC 2.7.1.40). Catalysed by pyruvate kinase: pyk (G3256_17010).
Pyruvate => Acetyl phosphate. Pyruvate + Orthophosphate + Oxygen <=> Acetyl phosphate + Hydrogen peroxide + CO2 (R00207, EC 1.2.3.3). Catalysed by pyruvate oxidase: G3256_08600.
Acetate <=> Acetyl adenylate. ATP + Acetate <=> Diphosphate + Acetyl adenylate (R00316, EC 6.2.1.1). Catalysed by acetyl-CoA synthetase: acs (G3256_10715), acs (G3256_15790).
Acetyl adenylate <=> Acetyl-CoA. Acetyl adenylate + CoA <=> AMP + Acetyl-CoA (R00236, EC 6.2.1.1). Catalysed by acetyl-CoA synthetase: acs.
Acetyl-CoA => Acetoacetyl-CoA. 2 Acetyl-CoA <=> CoA + Acetoacetyl-CoA (R00238, EC 2.3.1.9). Catalysed by acetyl-CoA C-acetyltransferase: G3256_01345, G3256_13885, G3256_14365, G3256_18535.
Acetyl-CoA => (S)-Malate. (S)-Malate + CoA <=> Acetyl-CoA + H2O + Glyoxylate (R00472, EC 2.3.3.9). Catalysed by malate synthase: G3256_06400.
Pyruvate => Oxaloacetate. ATP + Pyruvate + HCO3- <=> ADP + Orthophosphate + Oxaloacetate (R00344, EC 6.4.1.1). Catalysed by pyruvate carboxylase: G3256_06155.
Acetyl-CoA => Malonyl-CoA. ATP + Acetyl-CoA + HCO3- <=> ADP + Orthophosphate + Malonyl-CoA (R00742, EC 6.4.1.2). Catalysed by acetyl-CoA carboxylase, biotin carboxylase subunit: accC (G3256_11125); acetyl-CoA carboxylase carboxyl transferase subunit alpha: G3256_17075; acetyl-CoA carboxylase carboxyl transferase subunit beta: G3256_00970; acetyl-CoA carboxylase biotin carboxyl carrier protein: accB (G3256_11120).
Acetyl-CoA <=> Acetate. Acetyl-CoA + Propanoate <=> Acetate + Propanoyl-CoA (R00928, EC 2.8.3.1). Catalysed by propionate CoA-transferase: G3256_12480.
Acetyl-CoA => alpha-Isopropylmalate. alpha-Isopropylmalate + CoA <=> Acetyl-CoA + 3-Methyl-2-oxobutanoic acid + H2O (R01213, EC 2.3.3.13). Catalysed by 2-isopropylmalate synthase: G3256_02175, G3256_07140.
(R)-Lactate => Pyruvate. (R)-Lactate + 2 Ferricytochrome c <=> Pyruvate + 2 Ferrocytochrome c + 2 H+ (R00197, EC 1.1.2.4). Catalysed by D-lactate dehydrogenase (cytochrome): G3256_14575.
Oxaloacetate <=> Phosphoenolpyruvate. ATP + Oxaloacetate <=> ADP + Phosphoenolpyruvate + CO2 (R00341, EC 4.1.1.49). Catalysed by phosphoenolpyruvate carboxykinase (ATP): G3256_02685.
Phosphoenolpyruvate => Pyruvate. Nucleoside triphosphate + Pyruvate <=> NDP + Phosphoenolpyruvate (R02320, EC 2.7.1.40). Catalysed by pyruvate kinase: pyk.
(S)-Malate <=> Fumarate. (S)-Malate <=> Fumarate + H2O (R01082, EC 4.2.1.2). Catalysed by fumarate hydratase, class II: fumC (G3256_07780).
Fumarate => Succinate. Quinone + Succinate <=> Hydroquinone + Fumarate (R02164, EC 1.3.5.1). Catalysed by succinate dehydrogenase flavoprotein subunit: G3256_11705; succinate dehydrogenase iron-sulfur subunit: G3256_11720; succinate dehydrogenase subunit C: G3256_11715; succinate dehydrogenase subunit D: sdhC (G3256_11710).
(S)-Lactate => Pyruvate. (S)-Lactate + 2 Ferricytochrome c <=> Pyruvate + 2 Ferrocytochrome c + 2 H+ (R00196, EC 1.1.2.3). Catalysed by L-lactate dehydrogenase (cytochrome): G3256_06160, G3256_13515.
Acetaldehyde <=> Acetate. Acetaldehyde + NAD+ + H2O <=> Acetate + NADH + H+ (R00710, EC 1.2.1.3). Catalysed by aldehyde dehydrogenase (NAD+): G3256_01400, G3256_01540, G3256_17105.
Ethanol <=> Acetaldehyde. Ethanol + NAD+ <=> Acetaldehyde + NADH + H+ (R00754, EC 1.1.1.1). Catalysed by S-(hydroxymethyl)glutathione dehydrogenase / alcohol dehydrogenase: G3256_03880, G3256_13725.
(R)-S-Lactoylglutathione => (R)-Lactate. (R)-S-Lactoylglutathione + H2O <=> Glutathione + (R)-Lactate (R01736, EC 3.1.2.6). Catalysed by hydroxyacylglutathione hydrolase: gloB (G3256_14295).
(R)-Lactaldehyde <=> Methylglyoxal. (R)-Lactaldehyde + NAD+ <=> Methylglyoxal + NADH + H+ (R02527, EC 1.1.1.79). Catalysed by glyoxylate/hydroxypyruvate reductase: G3256_02140.
(R)-S-Lactoylglutathione <=> Methylglyoxal. (R)-S-Lactoylglutathione <=> Glutathione + Methylglyoxal (R02530, EC 4.4.1.5). Catalysed by lactoylglutathione lyase: G3256_13440.

Modules complete in this genome:
Phosphate acetyltransferase-acetate kinase pathway, acetyl-CoA => acetate (M00579)
Pyruvate oxidation, pyruvate => acetyl-CoA (M00307)
CAM (Crassulacean acid metabolism), light (M00169)
